Sulfur metabolism in Aedoeadaptatus coxii
Subsystem of 755172.32 (emmamglass/ProbioticsAndWomensHealth), a genome-scale metabolic model of Aedoeadaptatus coxii. It holds 5 reactions and 7 genes.
The model file names no subsystems; reactions are grouped by the subsystem or pathway that their identifiers have in BiGG, VMH, KEGG or MetaCyc, so a group may be only a fragment of its pathway.
Identifiers like dfl:DFE_0037 are KEGG genes, often of other species, which seem to stand in for this genome's matching genes.

- HCN + H2S2O3 <=> Thiocyanate + Sulfite + H+ in the cytosol. thiosulfate:cyanide sulfurtranserase (EC 2.8.1.1), encoded by dfl:DFE_0037 or ipo:Ilyop_2771 or dal:Dalk_4013.
- Alkanesulfonate + FMNH2 + O2 <=> FMN + RCHO + H2O + Sulfite in the cytosol. alkanesulfonate, reduced-FMN:oxygen oxidoreductase (EC 1.14.14.5), encoded by pam:PANA_1376.
- 3-phosphoadenylylsulfate + trdrd <=> Adenosine 3-5-bisphosphate + H+ + Sulfite + trdox in the cytosol. Phosphoadenylyl-Sulfate Reductase (Thioredoxin) (EC 1.8.4.8), encoded by mmj:MSMAS_0422.
- 3-phosphoadenylylsulfate + H2O => APS + Phosphate in the cytosol. 3'-Phospho-5'-Adenylyl Sulfate 3'-Phosphohydrolase (EC 3.1.3.7), encoded by piv:NCTC13079_00804 or csb:CLSA_c14430.
- H2O + Homocysteine => NH3 + H+ + 2-Oxobutyrate + H2S in the cytosol. L-Homocysteine Hydrogen-Sulfide-Lyase (Deaminating; 2-Oxobutanoate-Forming) (EC 4.4.1.2), no gene assigned.